Organism: Cucumis melo
Source: PlantRegMap
Method: promoter scan with the factor's binding motif, no further support

Genes with the motif in their promoter (235):
MELO3C000662 MELO3C001158 MELO3C001276 MELO3C001380 MELO3C001628 MELO3C002019 MELO3C002039 MELO3C002313 MELO3C002437 MELO3C002451 MELO3C002480 MELO3C002621 MELO3C002652 MELO3C002764 MELO3C002864 MELO3C002867 MELO3C002883 MELO3C003054 MELO3C003189 MELO3C003219 MELO3C003257 MELO3C003291 MELO3C003538 MELO3C003902 MELO3C003907
MELO3C003964 MELO3C004016 MELO3C004180 MELO3C004231 MELO3C004281 MELO3C004446 MELO3C004477 MELO3C004533 MELO3C004635 MELO3C004688 MELO3C004698 MELO3C004712 MELO3C004918 MELO3C004996 MELO3C005025 MELO3C005238 MELO3C005396 MELO3C005403 MELO3C005566 MELO3C005593 MELO3C005648 MELO3C005676 MELO3C005690 MELO3C005915 MELO3C006158
MELO3C006590 MELO3C006634 MELO3C006685 MELO3C006707 MELO3C006725 MELO3C006775 MELO3C006790 MELO3C007042 MELO3C007250 MELO3C007388 MELO3C007409 MELO3C007560 MELO3C007566 MELO3C007608 MELO3C008126 MELO3C008297 MELO3C008355 MELO3C008443 MELO3C008531 MELO3C008535 MELO3C008700 MELO3C008773 MELO3C008804 MELO3C008986 MELO3C008987
MELO3C009005 MELO3C009123 MELO3C009189 MELO3C009194 MELO3C009264 MELO3C009334 MELO3C009439 MELO3C009486 MELO3C009488 MELO3C009920 MELO3C009964 MELO3C009975 MELO3C010396 MELO3C010426 MELO3C010440 MELO3C010548 MELO3C010707 MELO3C010791 MELO3C010792 MELO3C010980 MELO3C011416 MELO3C011480 MELO3C011500 MELO3C011518 MELO3C011596
MELO3C011654 MELO3C011681 MELO3C012115 MELO3C012139 MELO3C012146 MELO3C012784 MELO3C012785 MELO3C012801 MELO3C013067 MELO3C013269 MELO3C013272 MELO3C013431 MELO3C013469 MELO3C013489 MELO3C013768 MELO3C013769 MELO3C013827 MELO3C013867 MELO3C013877 MELO3C014001 MELO3C014265 MELO3C014680 MELO3C014842 MELO3C014857 MELO3C014927
MELO3C015112 MELO3C015377 MELO3C015406 MELO3C015629 MELO3C015759 MELO3C016025 MELO3C016074 MELO3C016223 MELO3C016378 MELO3C016421 MELO3C016504 MELO3C016716 MELO3C016900 MELO3C016926 MELO3C016995 MELO3C017093 MELO3C017110 MELO3C017234 MELO3C017263 MELO3C017285 MELO3C017337 MELO3C017394 MELO3C017483 MELO3C017611 MELO3C017687
MELO3C017786 MELO3C017810 MELO3C017848 MELO3C017935 MELO3C018042 MELO3C018055 MELO3C018056 MELO3C018821 MELO3C018988 MELO3C019210 MELO3C019250 MELO3C019275 MELO3C019455 MELO3C019500 MELO3C019536 MELO3C019595 MELO3C019754 MELO3C020236 MELO3C020384 MELO3C020435 MELO3C020723 MELO3C020790 MELO3C020826 MELO3C021035 MELO3C021094
MELO3C021377 MELO3C021468 MELO3C021748 MELO3C021936 MELO3C021964 MELO3C022051 MELO3C022287 MELO3C022338 MELO3C022359 MELO3C022503 MELO3C022525 MELO3C022619 MELO3C022655 MELO3C022659 MELO3C022712 MELO3C022718 MELO3C022731 MELO3C022843 MELO3C022898 MELO3C023179 MELO3C023280 MELO3C023446 MELO3C023481 MELO3C023707 MELO3C023949
MELO3C024241 MELO3C024248 MELO3C024279 MELO3C024337 MELO3C024360 MELO3C024524 MELO3C024546 MELO3C024552 MELO3C024648 MELO3C024651 MELO3C024654 MELO3C024812 MELO3C025092 MELO3C025731 MELO3C025841 MELO3C025970 MELO3C026032 MELO3C026080 MELO3C026166 MELO3C026222 MELO3C026460 MELO3C026624 MELO3C026627 MELO3C026667 MELO3C026702
MELO3C026710 MELO3C026761 MELO3C026855 MELO3C026946 MELO3C027019 MELO3C027136 MELO3C027306 MELO3C027316 MELO3C027371 MELO3C027390

Regulon: MELO3C011130 targets
